Coenzyme A biosynthesis in Luteimonas terrae

Class: Cofactor biosynthesis. Proteins placed by automatic annotation (unreviewed entries).

Sub-pathway: CoA from (R)-pantothenate
Step 1 of 5: pantothenate kinase (EC 2.7.1.33). Genes: coaX (E2F49_16130, A0A4R5U4Z4)
  (R)-pantothenate + ATP = (R)-4'-phosphopantothenate + ADP + H(+) [RHEA:16373]
Step 4 of 5: pantetheine-phosphate adenylyltransferase (EC 2.7.7.3). Genes: coaD (E2F49_00615, A0A4R5UBL8)
  (R)-4'-phosphopantetheine + ATP + H(+) = 3'-dephospho-CoA + diphosphate [RHEA:19801]
Step 5 of 5: dephospho-CoA kinase (EC 2.7.1.24). Genes: coaE (E2F49_12675, A0A4R5U6X8)
  3'-dephospho-CoA + ATP = ADP + CoA + H(+) [RHEA:18245]
